Organism: Gigaspora rosea. Proteins placed by automatic annotation (unreviewed entries).

Other members. Genes: C2G38_2211034 (A0A397UGD9), C2G38_2132786 (A0A397UQK4)

Pathway: selenocysteinyl-tRNA(Sec) biosynthesis (aminoacyl-trna biosynthesis) in Gigaspora rosea.
